A KEGG organism pathway
Organism: Equus przewalskii (Przewalski's horse) (Eukaryotes > Animals > Mammals > Perissodactyla)
Genes are placed on KEGG's reference pathway by orthology. The organism may not use every step.

[Reaction sequence 1]
1. Pyruvate + Thiamin diphosphate => 2-(alpha-Hydroxyethyl)thiamine diphosphate. Pyruvate + Thiamin diphosphate <=> 2-(alpha-Hydroxyethyl)thiamine diphosphate + CO2 (R00014, EC 1.2.4.1). Catalysed by pyruvate dehydrogenase E1 component subunit alpha: PDHA1 (103542533), PDHA2 (103567729); pyruvate dehydrogenase E1 component subunit beta: PDHB (103550724).
2. 2-(alpha-Hydroxyethyl)thiamine diphosphate + Enzyme N6-(lipoyl)lysine <=> [Dihydrolipoyllysine-residue acetyltransferase] S-acetyldihydrolipoyllysine + Thiamin diphosphate (R03270, EC 1.2.4.1). Catalysed by pyruvate dehydrogenase E1 component subunit alpha: PDHA1, PDHA2; pyruvate dehydrogenase E1 component subunit beta: PDHB.
3. [Dihydrolipoyllysine-residue acetyltransferase] S-acetyldihydrolipoyllysine <=> Acetyl-CoA + Enzyme N6-(dihydrolipoyl)lysine. Acetyl-CoA + Enzyme N6-(dihydrolipoyl)lysine <=> CoA + [Dihydrolipoyllysine-residue acetyltransferase] S-acetyldihydrolipoyllysine (R02569, EC 2.3.1.12). Catalysed by pyruvate dehydrogenase E2 component (dihydrolipoyllysine-residue acetyltransferase): DLAT (103555605).
- Alternative to steps 1-3: Pyruvate => Acetyl-CoA. Pyruvate + CoA + NAD+ <=> Acetyl-CoA + CO2 + NADH + H+ (R00209, EC 1.2.1.104). Catalysed by pyruvate dehydrogenase E1 component subunit alpha: PDHA1, PDHA2; pyruvate dehydrogenase E1 component subunit beta: PDHB; dihydrolipoyl dehydrogenase: DLD (103567993), DLD (103542431); pyruvate dehydrogenase E2 component (dihydrolipoyllysine-residue acetyltransferase): DLAT.
4. Enzyme N6-(dihydrolipoyl)lysine <=> Enzyme N6-(lipoyl)lysine. Enzyme N6-(dihydrolipoyl)lysine + NAD+ <=> Enzyme N6-(lipoyl)lysine + NADH + H+ (R07618, EC 1.8.1.4). Catalysed by dihydrolipoyl dehydrogenase: DLD.

[Further reactions]
- Phosphoenolpyruvate => Pyruvate. ATP + Pyruvate <=> ADP + Phosphoenolpyruvate (R00200, EC 2.7.1.40). Catalysed by pyruvate kinase: PKM (103555474); pyruvate kinase isozymes R/L: PKLR (103552837).
- Acetyl phosphate => Acetate. Acetyl phosphate + H2O <=> Acetate + Orthophosphate (R00317, EC 3.6.1.7). Catalysed by acylphosphatase: ACYP1 (103548612), ACYP2 (103558543).
- Acetyl-CoA => Acetate. Acetyl-CoA + H2O <=> CoA + Acetate (R00227, EC 3.1.2.1). Catalysed by acetyl-CoA hydrolase: ACOT12 (103549612).
- Acetate <=> Acetyl adenylate. ATP + Acetate <=> Diphosphate + Acetyl adenylate (R00316, EC 6.2.1.1). Catalysed by acetyl-CoA synthetase: ACSS2 (103553785), ACSS1 (103540132).
- Acetyl adenylate <=> Acetyl-CoA. Acetyl adenylate + CoA <=> AMP + Acetyl-CoA (R00236, EC 6.2.1.1). Catalysed by acetyl-CoA synthetase: ACSS2, ACSS1.
- Acetyl-CoA => Malonyl-CoA. ATP + Acetyl-CoA + HCO3- <=> ADP + Orthophosphate + Malonyl-CoA (R00742, EC 6.4.1.2). Catalysed by acetyl-CoA carboxylase / biotin carboxylase 2: ACACB (103551425); acetyl-CoA carboxylase / biotin carboxylase 1: ACACA (103560469).
- Phosphoenolpyruvate => Pyruvate. Nucleoside triphosphate + Pyruvate <=> NDP + Phosphoenolpyruvate (R02320, EC 2.7.1.40). Catalysed by pyruvate kinase: PKM; pyruvate kinase isozymes R/L: PKLR.
- (S)-Lactate <=> Pyruvate. (S)-Lactate + NAD+ <=> Pyruvate + NADH + H+ (R00703, EC 1.1.1.27). Catalysed by L-lactate dehydrogenase: LDHAL6B (103549313), 103563569, LDHB (103554935), LDHA (103565604), LDHC (103565605).
- Ethanol <=> Acetaldehyde. Ethanol + NADP+ <=> Acetaldehyde + NADPH + H+ (R00746, EC 1.1.1.2). Catalysed by alcohol dehydrogenase (NADP+): AKR1A1 (103551882).
- Acetaldehyde <=> Acetate. Acetaldehyde + NAD+ + H2O <=> Acetate + NADH + H+ (R00710, EC 1.2.1.3). Catalysed by aldehyde dehydrogenase (NAD+): ALDH2 (103554562), ALDH1B1 (103565364), ALDH3A2 (103540931), ALDH16A1 (103553330); aldehyde dehydrogenase family 9 member A1: ALDH9A1 (103547344); aldehyde dehydrogenase family 7 member A1: ALDH7A1 (103557440).
- Ethanol <=> Acetaldehyde. Ethanol + NAD+ <=> Acetaldehyde + NADH + H+ (R00754, EC 1.1.1.1). Catalysed by S-(hydroxymethyl)glutathione dehydrogenase / alcohol dehydrogenase: ADH5 (103553731); alcohol dehydrogenase 1/7: 103541640, 103567542; alcohol dehydrogenase 6: 103544018; alcohol dehydrogenase 4: ADH4 (103542862).

[Other genes on the map]
- PDHX (103564240): pyruvate dehydrogenase complex component X [K13997]

[Compounds on the reference map, across all species]
Pyruvate; Acetyl-CoA; Acetate; Oxaloacetate; Succinate; Formate; Thiamin diphosphate; Phosphoenolpyruvate; Malonyl-CoA; Acetaldehyde; Fumarate; (S)-Malate; (S)-Lactate; Acetyl phosphate; (R)-Lactate; Acetoacetyl-CoA; (S)-Lactaldehyde; Ethanol; Methylglyoxal; (R)-Lactaldehyde; (R)-2-Hydroxybutane-1,2,4-tricarboxylate; (R)-2-Ethylmalate; alpha-Isopropylmalate; Acetylenedicarboxylate; (R)-S-Lactoylglutathione; 2-Hydroxyethylenedicarboxylate; 2-(alpha-Hydroxyethyl)thiamine diphosphate; Acetyl adenylate; 2-Propylmalate; Enzyme N6-(lipoyl)lysine; Enzyme N6-(dihydrolipoyl)lysine; [Dihydrolipoyllysine-residue acetyltransferase] S-acetyldihydrolipoyllysine

Name of this pathway: Pyruvate metabolism - Equus przewalskii (Przewalski's horse)
KEGG pathway epz00620
Class: Metabolism > Carbohydrate metabolism

[Modules complete in this genome]
- Pyruvate oxidation, pyruvate => acetyl-CoA (M00307)

[Related pathways]
- Glycolysis / Gluconeogenesis; Citrate cycle (TCA cycle); Fatty acid biosynthesis; Alanine, aspartate and glutamate metabolism; Glycine, serine and threonine metabolism; Valine, leucine and isoleucine biosynthesis; Glyoxylate and dicarboxylate metabolism; Propanoate metabolism; Butanoate metabolism; Nicotinate and nicotinamide metabolism
